Plectranthus ornatus (part 3 of 5)
==================================

GT1
  CHYBRID_LOCUS44933 [CAO8789920.1]
  CHYBRID_LOCUS15462 [CAO7773570.1]
  CHYBRID_LOCUS65994 [CAO9541987.1]
  CHYBRID_LOCUS82252 [CAP0102305.1]
  CHYBRID_LOCUS36540 [CAO8494799.1]
  CHYBRID_LOCUS41449 (fragment) [CAO8667042.1]
  CHYBRID_LOCUS79017 [CAO9991258.1]
  CHYBRID_LOCUS44153 [CAO8761961.1]
  CHYBRID_LOCUS50388 [CAO8984460.1]
  CHYBRID_LOCUS66448 [CAO9558026.1]
  CHYBRID_LOCUS72038 [CAO9751525.1]
  CHYBRID_LOCUS47717 [CAO8890964.1]
  CHYBRID_LOCUS32193 [CAO8344963.1]
  CHYBRID_LOCUS18264 (fragment) [CAO7869442.1]
  CHYBRID_LOCUS41559 [CAO8670608.1]
  CHYBRID_LOCUS43255 [CAO8729772.1]
  CHYBRID_LOCUS46728 [CAO8854401.1]
  CHYBRID_LOCUS16517 [CAO7809609.1]
  CHYBRID_LOCUS82247 [CAP0102146.1]
  CHYBRID_LOCUS74761 [CAO9843897.1]
  CHYBRID_LOCUS38870 [CAO8576789.1]
  CHYBRID_LOCUS20425 (fragment) [CAO7943979.1]
  CHYBRID_LOCUS82254 [CAP0102383.1]
  CHYBRID_LOCUS13538 (fragment) [CAO7708287.1]
  CHYBRID_LOCUS69191 (fragment) [CAO9652894.1]
  CHYBRID_LOCUS36532 [CAO8494499.1]
  CHYBRID_LOCUS13766 [CAO7715949.1]
  CHYBRID_LOCUS41553 (fragment) [CAO8670426.1]
  CHYBRID_LOCUS77600 [CAO9942512.1]
  CHYBRID_LOCUS40597 [CAO8637254.1]
  CHYBRID_LOCUS57166 [CAO9229094.1]
  CHYBRID_LOCUS69018 [CAO9647015.1]
  CHYBRID_LOCUS66449 [CAO9558068.1]
  CHYBRID_LOCUS38939 [CAO8579166.1]
  CHYBRID_LOCUS41550 (fragment) [CAO8670303.1]
  CHYBRID_LOCUS78162 [CAO9962001.1]
  CHYBRID_LOCUS66017 [CAO9542773.1]
  CHYBRID_LOCUS59508 (fragment) [CAO9311618.1]
  CHYBRID_LOCUS41467 [CAO8667568.1]
  CHYBRID_LOCUS7746 (fragment) [CAO7510270.1]
  CHYBRID_LOCUS63567 [CAO9456308.1]
  CHYBRID_LOCUS13779 [CAO7716408.1]
  CHYBRID_LOCUS38030 [CAO8546816.1]
  CHYBRID_LOCUS40602 [CAO8637436.1]
  CHYBRID_LOCUS38892 [CAO8577486.1]
  CHYBRID_LOCUS11475 [CAO7637530.1]
  CHYBRID_LOCUS77941 [CAO9954393.1]
  CHYBRID_LOCUS71173 [CAO9721598.1]
  CHYBRID_LOCUS38898 [CAO8577730.1]
  CHYBRID_LOCUS71180 (fragment) [CAO9721843.1]
  CHYBRID_LOCUS21310 [CAO7974709.1]
  CHYBRID_LOCUS79834 [CAP0019351.1]
  CHYBRID_LOCUS18313 [CAO7871156.1]
  CHYBRID_LOCUS41556 (fragment) [CAO8670524.1]
  CHYBRID_LOCUS69189 [CAO9652814.1]
  CHYBRID_LOCUS33237 (fragment) [CAO8380940.1]
  CHYBRID_LOCUS4718 [CAO7407466.1]
  CHYBRID_LOCUS38940 [CAO8579205.1]
  CHYBRID_LOCUS35951 [CAO8473811.1]
  CHYBRID_LOCUS13773 (fragment) [CAO7716183.1]
  CHYBRID_LOCUS87652 [CAP0286205.1]
  CHYBRID_LOCUS71178 (fragment) [CAO9721786.1]
  CHYBRID_LOCUS26954 [CAO8166426.1]
  CHYBRID_LOCUS48505 [CAO8918777.1]
  CHYBRID_LOCUS41547 (fragment) [CAO8670222.1]
  CHYBRID_LOCUS10434 [CAO7601862.1]
  CHYBRID_LOCUS23054 [CAO8033963.1]
  CHYBRID_LOCUS86363 [CAP0241823.1]
  CHYBRID_LOCUS61695 [CAO9389400.1]
  CHYBRID_LOCUS28933 [CAO8234414.1]
  CHYBRID_LOCUS4976 [CAO7416229.1]
  CHYBRID_LOCUS50387 (fragment) [CAO8984418.1]
  CHYBRID_LOCUS26602 [CAO8154475.1]
  CHYBRID_LOCUS11584 (fragment) [CAO7641328.1]
  CHYBRID_LOCUS50108 [CAO8974297.1]
  CHYBRID_LOCUS41453 (fragment) [CAO8667169.1]
  CHYBRID_LOCUS38873 (fragment) [CAO8576908.1]
  CHYBRID_LOCUS57885 (fragment) [CAO9254099.1]
  CHYBRID_LOCUS18261 [CAO7869326.1]
  CHYBRID_LOCUS62135 [CAO9405123.1]
  CHYBRID_LOCUS50537 [CAO8989848.1]
  CHYBRID_LOCUS87908 [CAP0294788.1]
  CHYBRID_LOCUS48487 (fragment) [CAO8918201.1]
  CHYBRID_LOCUS45362 [CAO8805253.1]
  CHYBRID_LOCUS36539 (fragment) [CAO8494772.1]
  CHYBRID_LOCUS41507 [CAO8668830.1]
  CHYBRID_LOCUS15463 [CAO7773606.1]
  CHYBRID_LOCUS36534 (fragment) [CAO8494579.1]
  CHYBRID_LOCUS41551 (fragment) [CAO8670341.1]
  CHYBRID_LOCUS38868 [CAO8576709.1]
  CHYBRID_LOCUS77974 [CAO9955450.1]
  CHYBRID_LOCUS41436 [CAO8666624.1]
  CHYBRID_LOCUS10215 [CAO7594290.1]
  CHYBRID_LOCUS16748 (fragment) [CAO7817661.1]
  CHYBRID_LOCUS49401 [CAO8949967.1]
  CHYBRID_LOCUS44157 [CAO8762126.1]
  CHYBRID_LOCUS66441 [CAO9557800.1]
  CHYBRID_LOCUS31144 [CAO8309557.1]
  CHYBRID_LOCUS71166 [CAO9721425.1]
  CHYBRID_LOCUS75220 [CAO9860294.1]
  CHYBRID_LOCUS63563 [CAO9456204.1]
  CHYBRID_LOCUS63937 [CAO9469357.1]
  CHYBRID_LOCUS51824 [CAO9036106.1]
  CHYBRID_LOCUS40107 [CAO8620395.1]
  CHYBRID_LOCUS45356 (fragment) [CAO8805001.1]
  CHYBRID_LOCUS44456 [CAO8773180.1]
  CHYBRID_LOCUS40593 [CAO8637119.1]
  CHYBRID_LOCUS71033 [CAO9716790.1]
  CHYBRID_LOCUS36545 [CAO8494962.1]
  CHYBRID_LOCUS26957 [CAO8166538.1]
  CHYBRID_LOCUS17469 (fragment) [CAO7842303.1]
  CHYBRID_LOCUS16744 (fragment) [CAO7817537.1]
  CHYBRID_LOCUS39250 [CAO8590178.1]
  CHYBRID_LOCUS17470 [CAO7842340.1]
  CHYBRID_LOCUS50392 (fragment) [CAO8984626.1]
  CHYBRID_LOCUS24039 [CAO8067464.1]
  CHYBRID_LOCUS29920 [CAO8267958.1]
  CHYBRID_LOCUS57146 [CAO9228413.1]
  CHYBRID_LOCUS52355 (fragment) [CAO9055785.1]
  CHYBRID_LOCUS80780 [CAP0051619.1]
  CHYBRID_LOCUS20427 (fragment) [CAO7944053.1]
  CHYBRID_LOCUS81166 (fragment) [CAP0064542.1]
  CHYBRID_LOCUS16299 (fragment) [CAO7802181.1]
  CHYBRID_LOCUS44154 [CAO8762001.1]
  CHYBRID_LOCUS71183 (fragment) [CAO9721950.1]
  CHYBRID_LOCUS4716 [CAO7407390.1]
  CHYBRID_LOCUS48492 [CAO8918365.1]
  CHYBRID_LOCUS30980 (fragment) [CAO8304316.1]
  CHYBRID_LOCUS47773 (fragment) [CAO8892967.1]
  CHYBRID_LOCUS52930 [CAO9077186.1]
  CHYBRID_LOCUS74781 (fragment) [CAO9844609.1]
  CHYBRID_LOCUS82248 (fragment) [CAP0102182.1]
  CHYBRID_LOCUS83100 (fragment) [CAP0131007.1]
  CHYBRID_LOCUS28688 [CAO8226131.1]
  CHYBRID_LOCUS26593 [CAO8154169.1]
  CHYBRID_LOCUS39928 (fragment) [CAO8613996.1]
  CHYBRID_LOCUS36538 [CAO8494728.1]
  CHYBRID_LOCUS5757 [CAO7443356.1]
  CHYBRID_LOCUS38936 [CAO8579098.1]
  CHYBRID_LOCUS48107 [CAO8905145.1]
  CHYBRID_LOCUS71032 [CAO9716752.1]
  CHYBRID_LOCUS2902 [CAO7345024.1]
  CHYBRID_LOCUS80769 (fragment) [CAP0051239.1]
  CHYBRID_LOCUS38027 [CAO8546696.1]
  CHYBRID_LOCUS26596 [CAO8154283.1]
  CHYBRID_LOCUS55735 [CAO9178865.1]
  CHYBRID_LOCUS57164 (fragment) [CAO9229040.1]
  CHYBRID_LOCUS13194 (fragment) [CAO7696623.1]
  CHYBRID_LOCUS78783 [CAO9983348.1]
  CHYBRID_LOCUS395 (fragment) [CAO7260102.1]
GT1
  CHYBRID_LOCUS17472 [CAO7842412.1]
  CHYBRID_LOCUS5059 [CAO7419014.1]
  CHYBRID_LOCUS40599 [CAO8637325.1]
  CHYBRID_LOCUS41829 [CAO8679908.1]
  CHYBRID_LOCUS50495 [CAO8988405.1]
  CHYBRID_LOCUS16741 [CAO7817426.1]
  CHYBRID_LOCUS27365 [CAO8180530.1]
  CHYBRID_LOCUS58309 [CAO9268954.1]
  CHYBRID_LOCUS17467 [CAO7842272.1]
  CHYBRID_LOCUS19905 (fragment) [CAO7926093.1]
  CHYBRID_LOCUS56863 [CAO9218366.1]
  CHYBRID_LOCUS80781 [CAP0051651.1]
  CHYBRID_LOCUS20010 [CAO7929719.1]
  CHYBRID_LOCUS75355 [CAO9864820.1]
  CHYBRID_LOCUS50389 (fragment) [CAO8984493.1]
  CHYBRID_LOCUS87909 [CAP0294822.1]
  CHYBRID_LOCUS22066 (fragment) [CAO8000479.1]
  CHYBRID_LOCUS17465 [CAO7842194.1]
  CHYBRID_LOCUS23105 [CAO8035587.1]
  CHYBRID_LOCUS62757 [CAO9427018.1]
  CHYBRID_LOCUS62243 [CAO9408873.1]
  CHYBRID_LOCUS51588 [CAO9027372.1]
  CHYBRID_LOCUS32198 (fragment) [CAO8345149.1]
  CHYBRID_LOCUS24857 (fragment) [CAO8094912.1]
  CHYBRID_LOCUS80763 [CAP0051057.1]
  CHYBRID_LOCUS82250 (fragment) [CAP0102265.1]
  CHYBRID_LOCUS20130 [CAO7933823.1]
  CHYBRID_LOCUS27363 [CAO8180491.1]
  CHYBRID_LOCUS30178 [CAO8276736.1]
  CHYBRID_LOCUS42498 [CAO8703534.1]
  CHYBRID_LOCUS38888 (fragment) [CAO8577403.1]
  CHYBRID_LOCUS77587 [CAO9942037.1]
  CHYBRID_LOCUS72032 [CAO9751307.1]
  CHYBRID_LOCUS57903 (fragment) [CAO9254778.1]
  CHYBRID_LOCUS54449 (fragment) [CAO9132450.1]
  CHYBRID_LOCUS44159 [CAO8762201.1]
GT1+GT1
  CHYBRID_LOCUS77596 (fragment) [CAO9942364.1]
GT1+GT1+GT1
  CHYBRID_LOCUS62756 [CAO9426980.1]
GT2
  CHYBRID_LOCUS41674 (fragment) [CAO8674708.1]
  CHYBRID_LOCUS81225 [CAP0066514.1]
  CHYBRID_LOCUS45225 (fragment) [CAO8800382.1]
  CHYBRID_LOCUS74231 (fragment) [CAO9825742.1]
  CHYBRID_LOCUS30916 [CAO8302145.1]
  CHYBRID_LOCUS17481 [CAO7842653.1]
  CHYBRID_LOCUS36497 [CAO8493263.1]
  CHYBRID_LOCUS30920 [CAO8302304.1]
  CHYBRID_LOCUS17015 [CAO7826734.1]
  CHYBRID_LOCUS46911 (fragment) [CAO8861146.1]
  CHYBRID_LOCUS71571 [CAO9735393.1]
  CHYBRID_LOCUS29765 [CAO8262690.1]
  CHYBRID_LOCUS12530 [CAO7673951.1]
  CHYBRID_LOCUS2623 [CAO7335541.1]
  CHYBRID_LOCUS26635 [CAO8155546.1]
  CHYBRID_LOCUS87381 [CAP0277035.1]
  CHYBRID_LOCUS70086 (fragment) [CAO9684206.1]
  CHYBRID_LOCUS9509 [CAO7570445.1]
  CHYBRID_LOCUS49367 [CAO8948741.1]
  CHYBRID_LOCUS62580 (fragment) [CAO9420632.1]
  CHYBRID_LOCUS26479 (fragment) [CAO8150511.1]
  CHYBRID_LOCUS70385 [CAO9694487.1]
  CHYBRID_LOCUS14069 [CAO7726023.1]
  CHYBRID_LOCUS54854 [CAO9146990.1]
  CHYBRID_LOCUS29611 [CAO8257542.1]
  CHYBRID_LOCUS52903 (fragment) [CAO9076133.1]
  CHYBRID_LOCUS62886 [CAO9431463.1]
  CHYBRID_LOCUS47682 [CAO8889651.1]
  CHYBRID_LOCUS5238 (fragment) [CAO7425039.1]
  CHYBRID_LOCUS43164 [CAO8726825.1]
  CHYBRID_LOCUS35655 [CAO8463639.1]
  CHYBRID_LOCUS2797 [CAO7341357.1]
  CHYBRID_LOCUS85995 [CAP0229351.1]
  CHYBRID_LOCUS65882 [CAO9537984.1]
  CHYBRID_LOCUS26922 [CAO8165368.1]
  CHYBRID_LOCUS40609 (fragment) [CAO8637646.1]
  CHYBRID_LOCUS15119 [CAO7761611.1]
  CHYBRID_LOCUS56672 [CAO9211725.1]
  CHYBRID_LOCUS68586 (fragment) [CAO9632246.1]
  CHYBRID_LOCUS19349 [CAO7906907.1]
  CHYBRID_LOCUS45228 [CAO8800498.1]
  CHYBRID_LOCUS19348 [CAO7906870.1]
  CHYBRID_LOCUS23916 [CAO8063310.1]
  CHYBRID_LOCUS80075 [CAP0027767.1]
  CHYBRID_LOCUS64448 [CAO9487234.1]
  CHYBRID_LOCUS78032 [CAO9957441.1]
  CHYBRID_LOCUS64780 (fragment) [CAO9499131.1]
  CHYBRID_LOCUS76896 [CAO9918268.1]
  CHYBRID_LOCUS73900 [CAO9814509.1]
  CHYBRID_LOCUS35846 [CAO8470237.1]
  CHYBRID_LOCUS82884 [CAP0123608.1]
  CHYBRID_LOCUS70087 (fragment) [CAO9684244.1]
  CHYBRID_LOCUS32431 [CAO8353118.1]
  CHYBRID_LOCUS43973 [CAO8755737.1]
  CHYBRID_LOCUS23908 (fragment) [CAO8063009.1]
  CHYBRID_LOCUS47186 [CAO8871134.1]
  CHYBRID_LOCUS50288 [CAO8980521.1]
  CHYBRID_LOCUS26781 [CAO8160644.1]
  CHYBRID_LOCUS45783 [CAO8820223.1]
  CHYBRID_LOCUS21181 [CAO7970242.1]
  CHYBRID_LOCUS51656 [CAO9029935.1]
  CHYBRID_LOCUS89315 [CAP0342816.1]
  CHYBRID_LOCUS50279 [CAO8980165.1]
  CHYBRID_LOCUS5236 [CAO7424965.1]
  CHYBRID_LOCUS52902 (fragment) [CAO9076086.1]
  CHYBRID_LOCUS29610 [CAO8257503.1]
  CHYBRID_LOCUS29480 (fragment) [CAO8253106.1]
  CHYBRID_LOCUS64779 (fragment) [CAO9499129.1]
  CHYBRID_LOCUS15692 (fragment) [CAO7781441.1]
  CHYBRID_LOCUS37887 [CAO8542009.1]
  CHYBRID_LOCUS65377 [CAO9519993.1]
  CHYBRID_LOCUS67064 [CAO9579474.1]
  CHYBRID_LOCUS52500 [CAO9061089.1]
  CHYBRID_LOCUS82317 (fragment) [CAP0104394.1]
  CHYBRID_LOCUS50604 [CAO8992221.1]
  CHYBRID_LOCUS19014 (fragment) [CAO7895241.1]
  CHYBRID_LOCUS18467 [CAO7876338.1]
  CHYBRID_LOCUS5030 [CAO7417996.1]
  CHYBRID_LOCUS45226 (fragment) [CAO8800419.1]
  CHYBRID_LOCUS5237 (fragment) [CAO7425002.1]
  CHYBRID_LOCUS36492 [CAO8493065.1]
  CHYBRID_LOCUS89002 [CAP0331847.1]
  CHYBRID_LOCUS78044 (fragment) [CAO9957838.1]
  CHYBRID_LOCUS21091 (fragment) [CAO7967336.1]
  CHYBRID_LOCUS5239 (fragment) [CAO7425075.1]
  CHYBRID_LOCUS86392 (fragment) [CAP0242821.1]
  CHYBRID_LOCUS74901 [CAO9848784.1]
  CHYBRID_LOCUS70089 [CAO9684304.1]
  CHYBRID_LOCUS48816 [CAO8929515.1]
  CHYBRID_LOCUS54852 [CAO9146907.1]
  CHYBRID_LOCUS52501 [CAO9061130.1]
  CHYBRID_LOCUS64781 [CAO9499168.1]
  CHYBRID_LOCUS26633 [CAO8155476.1]
  CHYBRID_LOCUS55668 (fragment) [CAO9176315.1]
  CHYBRID_LOCUS3809 [CAO7376461.1]
  CHYBRID_LOCUS66908 [CAO9574052.1]
  CHYBRID_LOCUS29888 [CAO8266888.1]
  CHYBRID_LOCUS87380 [CAP0277000.1]
  CHYBRID_LOCUS63152 [CAO9441557.1]
  CHYBRID_LOCUS23907 (fragment) [CAO8062973.1]
  CHYBRID_LOCUS21798 [CAO7991263.1]
  CHYBRID_LOCUS3537 [CAO7367214.1]
  CHYBRID_LOCUS23263 (fragment) [CAO8040937.1]
  CHYBRID_LOCUS73942 [CAO9815842.1]
  CHYBRID_LOCUS14470 [CAO7739629.1]
  CHYBRID_LOCUS48365 [CAO8913909.1]
  CHYBRID_LOCUS42088 [CAO8688983.1]
  CHYBRID_LOCUS66546 (fragment) [CAO9561462.1]
  CHYBRID_LOCUS29609 [CAO8257477.1]
  CHYBRID_LOCUS44314 [CAO8768240.1]
  CHYBRID_LOCUS48363 [CAO8913864.1]
  CHYBRID_LOCUS69590 [CAO9667360.1]
  CHYBRID_LOCUS28926 [CAO8234187.1]
  CHYBRID_LOCUS21092 (fragment) [CAO7967339.1]
  CHYBRID_LOCUS26636 [CAO8155585.1]
  CHYBRID_LOCUS72423 [CAO9764656.1]
  CHYBRID_LOCUS57016 [CAO9224114.1]
  CHYBRID_LOCUS25861 [CAO8129431.1]
  CHYBRID_LOCUS43165 [CAO8726860.1]
  CHYBRID_LOCUS87606 [CAP0284729.1]
  CHYBRID_LOCUS8513 [CAO7536421.1]
  CHYBRID_LOCUS39599 [CAO8602406.1]
  CHYBRID_LOCUS41672 (fragment) [CAO8674628.1]
GT4
  CHYBRID_LOCUS17712 [CAO7850589.1]
  CHYBRID_LOCUS68805 [CAO9639962.1]
  CHYBRID_LOCUS83165 [CAP0133191.1]
  CHYBRID_LOCUS7186 [CAO7491086.1]
  CHYBRID_LOCUS31747 [CAO8329766.1]
  CHYBRID_LOCUS26055 [CAO8136069.1]
  CHYBRID_LOCUS37331 [CAO8522849.1]
  CHYBRID_LOCUS52361 [CAO9055988.1]
  CHYBRID_LOCUS77442 [CAO9936932.1]
  CHYBRID_LOCUS10705 [CAO7610988.1]
  CHYBRID_LOCUS72228 [CAO9758118.1]
  CHYBRID_LOCUS68674 [CAO9635339.1]
  CHYBRID_LOCUS78553 [CAO9975736.1]
  CHYBRID_LOCUS10891 [CAO7617509.1]
  CHYBRID_LOCUS78590 [CAO9977021.1]
  CHYBRID_LOCUS13284 [CAO7699657.1]
  CHYBRID_LOCUS11524 [CAO7639285.1]
  CHYBRID_LOCUS24240 [CAO8074496.1]
  CHYBRID_LOCUS7000 [CAO7484825.1]
  CHYBRID_LOCUS72346 (fragment) [CAO9761978.1]
  CHYBRID_LOCUS36207 (fragment) [CAO8482948.1]
  CHYBRID_LOCUS47028 [CAO8865357.1]
  CHYBRID_LOCUS85413 [CAP0209557.1]
  CHYBRID_LOCUS26763 [CAO8160012.1]
  CHYBRID_LOCUS7903 [CAO7515522.1]
  CHYBRID_LOCUS50835 [CAO9000390.1]
  CHYBRID_LOCUS29744 [CAO8261955.1]
  CHYBRID_LOCUS30051 (fragment) [CAO8272235.1]
  CHYBRID_LOCUS25706 [CAO8124222.1]
  CHYBRID_LOCUS16483 (fragment) [CAO7808423.1]
  CHYBRID_LOCUS29100 [CAO8240134.1]
  CHYBRID_LOCUS6542 (fragment) [CAO7469496.1]
  CHYBRID_LOCUS57031 (fragment) [CAO9224636.1]
  CHYBRID_LOCUS23402 (fragment) [CAO8045627.1]
  CHYBRID_LOCUS10085 [CAO7589891.1]
  CHYBRID_LOCUS44046 [CAO8758178.1]
  CHYBRID_LOCUS14816 [CAO7751424.1]
  CHYBRID_LOCUS16153 [CAO7797243.1]
  CHYBRID_LOCUS75118 [CAO9856613.1]
  CHYBRID_LOCUS52820 (fragment) [CAO9073121.1]
  CHYBRID_LOCUS49710 [CAO8960533.1]
  CHYBRID_LOCUS30646 (fragment) [CAO8293092.1]
  CHYBRID_LOCUS75092 [CAO9855676.1]
  CHYBRID_LOCUS40818 [CAO8644879.1]
  CHYBRID_LOCUS54990 [CAO9152247.1]
  CHYBRID_LOCUS28781 [CAO8229181.1]
  CHYBRID_LOCUS62869 (fragment) [CAO9430946.1]
  CHYBRID_LOCUS27079 (fragment) [CAO8170767.1]
  CHYBRID_LOCUS27471 [CAO8184627.1]
  CHYBRID_LOCUS13031 [CAO7690962.1]
  CHYBRID_LOCUS80613 [CAP0046091.1]
GT4+CE8
  CHYBRID_LOCUS56460 [CAO9204401.1]
GT5
  CHYBRID_LOCUS55811 [CAO9181528.1]
  CHYBRID_LOCUS76231 [CAO9895086.1]
  CHYBRID_LOCUS51874 [CAO9037927.1]
  CHYBRID_LOCUS77565 [CAO9941227.1]
  CHYBRID_LOCUS59358 [CAO9306396.1]
  CHYBRID_LOCUS55440 [CAO9168183.1]
  CHYBRID_LOCUS49173 [CAO8941844.1]
  CHYBRID_LOCUS14244 [CAO7732045.1]
  CHYBRID_LOCUS79813 (fragment) [CAP0018581.1]
  CHYBRID_LOCUS79423 [CAP0005008.1]
  CHYBRID_LOCUS65954 [CAO9540517.1]
  CHYBRID_LOCUS80742 [CAP0050348.1]
  CHYBRID_LOCUS9019 [CAO7553527.1]
  CHYBRID_LOCUS51510 [CAO9024531.1]
  CHYBRID_LOCUS74820 [CAO9845905.1]
  CHYBRID_LOCUS9028 [CAO7554334.1]
GT8
  CHYBRID_LOCUS55095 [CAO9155963.1]
  CHYBRID_LOCUS24331 [CAO8077444.1]
  CHYBRID_LOCUS78324 [CAO9967452.1]
  CHYBRID_LOCUS34933 [CAO8438435.1]
  CHYBRID_LOCUS19237 (fragment) [CAO7903048.1]
  CHYBRID_LOCUS22198 [CAO8005056.1]
  CHYBRID_LOCUS5232 [CAO7424844.1]
  CHYBRID_LOCUS88186 (fragment) [CAP0304138.1]
  CHYBRID_LOCUS32426 [CAO8352957.1]
  CHYBRID_LOCUS84509 [CAP0179430.1]
  CHYBRID_LOCUS35461 [CAO8456695.1]
  CHYBRID_LOCUS52255 [CAO9052057.1]
  CHYBRID_LOCUS21700 (fragment) [CAO7987993.1]
  CHYBRID_LOCUS47136 [CAO8869293.1]
  CHYBRID_LOCUS27194 [CAO8174677.1]
  CHYBRID_LOCUS61904 [CAO9396803.1]
  CHYBRID_LOCUS9731 [CAO7577849.1]
  CHYBRID_LOCUS42842 [CAO8715706.1]
  CHYBRID_LOCUS31391 [CAO8318102.1]
  CHYBRID_LOCUS33224 [CAO8380579.1]
  CHYBRID_LOCUS15305 [CAO7768320.1]
  CHYBRID_LOCUS80839 [CAP0053523.1]
  CHYBRID_LOCUS27687 [CAO8192000.1]
  CHYBRID_LOCUS30161 [CAO8276154.1]
  CHYBRID_LOCUS85093 [CAP0198906.1]
  CHYBRID_LOCUS74772 [CAO9844282.1]
  CHYBRID_LOCUS20579 [CAO7949289.1]
  CHYBRID_LOCUS77591 [CAO9942161.1]
  CHYBRID_LOCUS77700 (fragment) [CAO9946051.1]
  CHYBRID_LOCUS12165 [CAO7661417.1]
  CHYBRID_LOCUS47415 [CAO8879445.1]
  CHYBRID_LOCUS58121 [CAO9262492.1]
  CHYBRID_LOCUS80885 [CAP0054969.1]
  CHYBRID_LOCUS54425 (fragment) [CAO9131574.1]
  CHYBRID_LOCUS64709 [CAO9496713.1]
  CHYBRID_LOCUS23501 [CAO8049120.1]
  CHYBRID_LOCUS33697 [CAO8396585.1]
  CHYBRID_LOCUS88180 [CAP0303918.1]
  CHYBRID_LOCUS66003 [CAO9542274.1]
  CHYBRID_LOCUS1323 [CAO7291490.1]
  CHYBRID_LOCUS26358 [CAO8146321.1]
  CHYBRID_LOCUS21923 [CAO7995660.1]
  CHYBRID_LOCUS2687 [CAO7337629.1]
  CHYBRID_LOCUS88362 (fragment) [CAP0310269.1]
  CHYBRID_LOCUS37899 [CAO8542399.1]
  CHYBRID_LOCUS43623 [CAO8743110.1]
  CHYBRID_LOCUS44422 [CAO8771933.1]
  CHYBRID_LOCUS27485 [CAO8185133.1]
  CHYBRID_LOCUS64715 (fragment) [CAO9496945.1]
  CHYBRID_LOCUS59672 [CAO9317341.1]
  CHYBRID_LOCUS27562 [CAO8187813.1]
  CHYBRID_LOCUS532 [CAO7264585.1]
  CHYBRID_LOCUS7502 (fragment) [CAO7501925.1]
  CHYBRID_LOCUS60501 [CAO9346881.1]
  CHYBRID_LOCUS2642 [CAO7336205.1]
  CHYBRID_LOCUS70121 (fragment) [CAO9685502.1]
  CHYBRID_LOCUS52948 (fragment) [CAO9077885.1]
  CHYBRID_LOCUS34464 [CAO8422737.1]
  CHYBRID_LOCUS1508 [CAO7297654.1]
  CHYBRID_LOCUS80466 [CAP0041213.1]
  CHYBRID_LOCUS20295 [CAO7939505.1]
  CHYBRID_LOCUS77653 [CAO9944397.1]
  CHYBRID_LOCUS20664 [CAO7952171.1]
  CHYBRID_LOCUS81477 [CAP0075200.1]
  CHYBRID_LOCUS31813 [CAO8331982.1]
  CHYBRID_LOCUS56777 [CAO9215398.1]
  CHYBRID_LOCUS47286 (fragment) [CAO8874689.1]
  CHYBRID_LOCUS21845 [CAO7992958.1]
  CHYBRID_LOCUS50498 [CAO8988525.1]
  CHYBRID_LOCUS55937 [CAO9185929.1]
  CHYBRID_LOCUS70123 (fragment) [CAO9685578.1]
  CHYBRID_LOCUS40384 [CAO8630036.1]
  CHYBRID_LOCUS51365 [CAO9019260.1]
  CHYBRID_LOCUS70122 (fragment) [CAO9685539.1]
  CHYBRID_LOCUS37505 [CAO8528617.1]
  CHYBRID_LOCUS54420 [CAO9131367.1]
  CHYBRID_LOCUS36915 [CAO8507984.1]
  CHYBRID_LOCUS18222 [CAO7868037.1]
  CHYBRID_LOCUS80774 [CAP0051422.1]
  CHYBRID_LOCUS64714 (fragment) [CAO9496906.1]
  CHYBRID_LOCUS35588 (fragment) [CAO8461383.1]
  CHYBRID_LOCUS24330 [CAO8077440.1]
  CHYBRID_LOCUS27560 [CAO8187736.1]
  CHYBRID_LOCUS87698 [CAP0287676.1]
  CHYBRID_LOCUS6 [CAO7246876.1]
  CHYBRID_LOCUS18851 [CAO7889544.1]
  CHYBRID_LOCUS2421 [CAO7328734.1]
  CHYBRID_LOCUS4922 [CAO7414444.1]
  CHYBRID_LOCUS4321 [CAO7393925.1]
  CHYBRID_LOCUS61103 [CAO9368429.1]
  CHYBRID_LOCUS77291 [CAO9931830.1]
  CHYBRID_LOCUS83497 [CAP0144499.1]
  CHYBRID_LOCUS50133 [CAO8975191.1]
  CHYBRID_LOCUS52950 [CAO9077958.1]
  CHYBRID_LOCUS50001 [CAO8970591.1]
  CHYBRID_LOCUS44563 [CAO8777092.1]
  CHYBRID_LOCUS24256 [CAO8074989.1]
  CHYBRID_LOCUS2551 (fragment) [CAO7333139.1]
  CHYBRID_LOCUS29375 [CAO8249430.1]
  CHYBRID_LOCUS74885 [CAO9848281.1]
  CHYBRID_LOCUS65896 [CAO9538485.1]
  CHYBRID_LOCUS4466 (fragment) [CAO7398690.1]
  CHYBRID_LOCUS8276 [CAO7528382.1]
  CHYBRID_LOCUS9148 [CAO7558355.1]
  CHYBRID_LOCUS8884 [CAO7548961.1]
  CHYBRID_LOCUS21584 [CAO7984210.1]
  CHYBRID_LOCUS35672 [CAO8464196.1]
  CHYBRID_LOCUS88182 (fragment) [CAP0303991.1]
  CHYBRID_LOCUS59008 [CAO9293978.1]
  CHYBRID_LOCUS35724 [CAO8466138.1]
  CHYBRID_LOCUS44193 [CAO8763375.1]
  CHYBRID_LOCUS43272 (fragment) [CAO8730382.1]
  CHYBRID_LOCUS84126 [CAP0166103.1]
  CHYBRID_LOCUS4469 [CAO7398802.1]
GT10
  CHYBRID_LOCUS83900 [CAP0158390.1]
  CHYBRID_LOCUS63528 [CAO9455027.1]
  CHYBRID_LOCUS47546 [CAO8884811.1]
  CHYBRID_LOCUS84705 [CAP0185903.1]
  CHYBRID_LOCUS71200 [CAO9722598.1]
  CHYBRID_LOCUS15255 [CAO7766236.1]
GT13
  CHYBRID_LOCUS71562 (fragment) [CAO9735094.1]
  CHYBRID_LOCUS63161 (fragment) [CAO9441894.1]
GT14
  CHYBRID_LOCUS27827 [CAO8196674.1]
  CHYBRID_LOCUS61592 [CAO9385856.1]
  CHYBRID_LOCUS42861 [CAO8716363.1]
  CHYBRID_LOCUS58408 (fragment) [CAO9272471.1]
  CHYBRID_LOCUS74870 [CAO9847724.1]
  CHYBRID_LOCUS21979 [CAO7997531.1]
  CHYBRID_LOCUS10379 (fragment) [CAO7599965.1]
  CHYBRID_LOCUS65911 [CAO9539031.1]
  CHYBRID_LOCUS4346 [CAO7394703.1]
  CHYBRID_LOCUS24628 [CAO8087027.1]
  CHYBRID_LOCUS33530 (fragment) [CAO8390893.1]
  CHYBRID_LOCUS56040 [CAO9189701.1]
  CHYBRID_LOCUS30875 [CAO8300744.1]
  CHYBRID_LOCUS77536 [CAO9940169.1]
  CHYBRID_LOCUS50497 [CAO8988485.1]
  CHYBRID_LOCUS87788 [CAP0290685.1]
  CHYBRID_LOCUS30066 (fragment) [CAO8272774.1]
  CHYBRID_LOCUS55876 [CAO9183815.1]
  CHYBRID_LOCUS46957 (fragment) [CAO8862856.1]
  CHYBRID_LOCUS56778 [CAO9215438.1]
  CHYBRID_LOCUS23316 (fragment) [CAO8042798.1]
  CHYBRID_LOCUS44748 (fragment) [CAO8783306.1]
  CHYBRID_LOCUS4830 [CAO7411314.1]
  CHYBRID_LOCUS51256 [CAO9015484.1]
  CHYBRID_LOCUS88346 [CAP0309683.1]
  CHYBRID_LOCUS80717 [CAP0049531.1]
  CHYBRID_LOCUS40408 [CAO8630923.1]
  CHYBRID_LOCUS51438 [CAO9021954.1]
  CHYBRID_LOCUS36435 [CAO8491088.1]
  CHYBRID_LOCUS347 (fragment) [CAO7258514.1]
  CHYBRID_LOCUS346 (fragment) [CAO7258477.1]
  CHYBRID_LOCUS33529 (fragment) [CAO8390851.1]
  CHYBRID_LOCUS20525 [CAO7947486.1]
GT16
  CHYBRID_LOCUS76628 [CAO9909106.1]
  CHYBRID_LOCUS12066 [CAO7657633.1]
  CHYBRID_LOCUS5734 [CAO7442565.1]
GT17
  CHYBRID_LOCUS1455 [CAO7295848.1]
  CHYBRID_LOCUS38455 [CAO8561978.1]
  CHYBRID_LOCUS51225 [CAO9014400.1]
  CHYBRID_LOCUS79735 [CAP0016046.1]
  CHYBRID_LOCUS56076 [CAO9190971.1]
  CHYBRID_LOCUS14831 [CAO7751996.1]
  CHYBRID_LOCUS77488 [CAO9938513.1]
  CHYBRID_LOCUS76555 [CAO9906622.1]
  CHYBRID_LOCUS29456 [CAO8252251.1]
  CHYBRID_LOCUS21542 [CAO7982795.1]
  CHYBRID_LOCUS32847 [CAO8367314.1]
  CHYBRID_LOCUS26453 [CAO8149576.1]
  CHYBRID_LOCUS22722 [CAO8022720.1]
  CHYBRID_LOCUS47453 [CAO8880883.1]
  CHYBRID_LOCUS35005 [CAO8440979.1]
  CHYBRID_LOCUS46294 [CAO8838728.1]
  CHYBRID_LOCUS80667 [CAP0047912.1]
GT19
  CHYBRID_LOCUS28769 [CAO8228739.1]
  CHYBRID_LOCUS25692 [CAO8123753.1]
GT20
  CHYBRID_LOCUS23413 [CAO8046015.1]
  CHYBRID_LOCUS88927 [CAP0329238.1]
  CHYBRID_LOCUS72486 [CAO9766853.1]
  CHYBRID_LOCUS46448 [CAO8844245.1]
  CHYBRID_LOCUS67322 [CAO9588458.1]
  CHYBRID_LOCUS20376 [CAO7942266.1]
  CHYBRID_LOCUS87748 [CAP0289406.1]
  CHYBRID_LOCUS11835 [CAO7649757.1]
  CHYBRID_LOCUS22121 [CAO8002473.1]
  CHYBRID_LOCUS88493 [CAP0314676.1]
  CHYBRID_LOCUS3872 [CAO7378493.1]
  CHYBRID_LOCUS60464 [CAO9345623.1]
  CHYBRID_LOCUS4197 [CAO7389674.1]
  CHYBRID_LOCUS22862 [CAO8027567.1]
  CHYBRID_LOCUS30191 [CAO8277149.1]
  CHYBRID_LOCUS4872 [CAO7412778.1]
  CHYBRID_LOCUS47044 [CAO8865967.1]
  CHYBRID_LOCUS77320 [CAO9932865.1]
  CHYBRID_LOCUS73579 [CAO9803819.1]
  CHYBRID_LOCUS27225 [CAO8175729.1]
  CHYBRID_LOCUS59722 [CAO9319188.1]
  CHYBRID_LOCUS80504 [CAP0042512.1]
  CHYBRID_LOCUS68523 [CAO9630024.1]
  CHYBRID_LOCUS6029 [CAO7452279.1]
GT21
  CHYBRID_LOCUS49198 [CAO8942707.1]
  CHYBRID_LOCUS14299 [CAO7733936.1]
GT22
  CHYBRID_LOCUS2458 [CAO7330015.1]
  CHYBRID_LOCUS4857 (fragment) [CAO7412221.1]
  CHYBRID_LOCUS47020 (fragment) [CAO8865064.1]
  CHYBRID_LOCUS87760 [CAP0289798.1]
  CHYBRID_LOCUS35502 [CAO8458129.1]
  CHYBRID_LOCUS23392 [CAO8045272.1]
GT24
  CHYBRID_LOCUS32914 [CAO8369623.1]
  CHYBRID_LOCUS38525 [CAO8564565.1]
GT28
  CHYBRID_LOCUS14807 [CAO7751101.1]
  CHYBRID_LOCUS14118 [CAO7727779.1]
  CHYBRID_LOCUS56092 [CAO9191587.1]
  CHYBRID_LOCUS49696 [CAO8960084.1]
  CHYBRID_LOCUS78577 [CAO9976554.1]
  CHYBRID_LOCUS17059 [CAO7828268.1]
  CHYBRID_LOCUS75103 [CAO9856116.1]
  CHYBRID_LOCUS61218 [CAO9372433.1]
  CHYBRID_LOCUS51209 [CAO9013788.1]
GT29
  CHYBRID_LOCUS29793 [CAO8263623.1]
  CHYBRID_LOCUS26810 [CAO8161611.1]
  CHYBRID_LOCUS20079 [CAO7931997.1]
  CHYBRID_LOCUS22403 [CAO8011806.1]
  CHYBRID_LOCUS19323 (fragment) [CAO7906031.1]
  CHYBRID_LOCUS18498 (fragment) [CAO7877412.1]
  CHYBRID_LOCUS43940 (fragment) [CAO8754504.1]
GT30
  CHYBRID_LOCUS36503 (fragment) [CAO8493483.1]
  CHYBRID_LOCUS30927 (fragment) [CAO8302544.1]
GT31
  CHYBRID_LOCUS69263 (fragment) [CAO9655940.1]
  CHYBRID_LOCUS23387 (fragment) [CAO8045115.1]
  CHYBRID_LOCUS8649 [CAO7540887.1]
  CHYBRID_LOCUS31290 (fragment) [CAO8314742.1]
  CHYBRID_LOCUS86991 [CAP0263786.1]
  CHYBRID_LOCUS72874 [CAO9779975.1]
  CHYBRID_LOCUS13690 [CAO7713301.1]
  CHYBRID_LOCUS8026 [CAO7519823.1]
  CHYBRID_LOCUS33033 [CAO8373645.1]
  CHYBRID_LOCUS48201 [CAO8908352.1]
  CHYBRID_LOCUS65699 [CAO9531275.1]
  CHYBRID_LOCUS10253 [CAO7595634.1]
  CHYBRID_LOCUS69206 (fragment) [CAO9653436.1]
  CHYBRID_LOCUS49516 [CAO8953928.1]
  CHYBRID_LOCUS89882 [CAP0361878.1]
  CHYBRID_LOCUS78114 [CAO9960318.1]
  CHYBRID_LOCUS48773 [CAO8928079.1]
  CHYBRID_LOCUS76208 [CAO9894233.1]
  CHYBRID_LOCUS56847 [CAO9217849.1]
  CHYBRID_LOCUS7707 [CAO7508942.1]
  CHYBRID_LOCUS47958 [CAO8899593.1]
  CHYBRID_LOCUS45012 [CAO8792681.1]
  CHYBRID_LOCUS55697 [CAO9177493.1]
  CHYBRID_LOCUS33350 [CAO8384817.1]
  CHYBRID_LOCUS71853 [CAO9745229.1]
  CHYBRID_LOCUS56291 [CAO9198588.1]
  CHYBRID_LOCUS87763 [CAP0289910.1]
  CHYBRID_LOCUS2969 [CAO7347738.1]
  CHYBRID_LOCUS16680 [CAO7815278.1]
  CHYBRID_LOCUS81280 [CAP0068563.1]
  CHYBRID_LOCUS62720 (fragment) [CAO9425646.1]
  CHYBRID_LOCUS9385 [CAO7566274.1]
  CHYBRID_LOCUS10307 (fragment) [CAO7597426.1]
  CHYBRID_LOCUS5565 [CAO7436240.1]
  CHYBRID_LOCUS46656 [CAO8851871.1]
  CHYBRID_LOCUS141 (fragment) [CAO7251520.1]
  CHYBRID_LOCUS70951 (fragment) [CAO9713922.1]
  CHYBRID_LOCUS63801 (fragment) [CAO9464570.1]
  CHYBRID_LOCUS19119 [CAO7898926.1]
  CHYBRID_LOCUS23026 [CAO8032964.1]
  CHYBRID_LOCUS9981 [CAO7586311.1]
  CHYBRID_LOCUS55205 [CAO9159812.1]
  CHYBRID_LOCUS82018 [CAP0094052.1]
  CHYBRID_LOCUS68123 [CAO9616105.1]
  CHYBRID_LOCUS840 [CAO7274886.1]
  CHYBRID_LOCUS38621 [CAO8567910.1]
  CHYBRID_LOCUS24921 [CAO8097239.1]
  CHYBRID_LOCUS45848 (fragment) [CAO8822613.1]
  CHYBRID_LOCUS28070 [CAO8205075.1]
  CHYBRID_LOCUS14568 (fragment) [CAO7743077.1]
  CHYBRID_LOCUS48202 [CAO8908389.1]
  CHYBRID_LOCUS33996 [CAO8406963.1]
  CHYBRID_LOCUS48203 [CAO8908430.1]
  CHYBRID_LOCUS68487 [CAO9628790.1]
  CHYBRID_LOCUS56523 [CAO9206622.1]
  CHYBRID_LOCUS18032 (fragment) [CAO7861280.1]
  CHYBRID_LOCUS72517 [CAO9767895.1]
  CHYBRID_LOCUS45014 [CAO8792774.1]
  CHYBRID_LOCUS9384 [CAO7566236.1]
  CHYBRID_LOCUS62506 [CAO9418010.1]
  CHYBRID_LOCUS8854 [CAO7547921.1]
  CHYBRID_LOCUS7639 (fragment) [CAO7506615.1]
  CHYBRID_LOCUS22486 [CAO8014756.1]
  CHYBRID_LOCUS26321 [CAO8144968.1]
  CHYBRID_LOCUS57116 [CAO9227344.1]
  CHYBRID_LOCUS52151 [CAO9048212.1]
  CHYBRID_LOCUS51627 [CAO9028803.1]
  CHYBRID_LOCUS79403 (fragment) [CAP0004341.1]
  CHYBRID_LOCUS36107 [CAO8479457.1]
  CHYBRID_LOCUS47016 [CAO8864909.1]
  CHYBRID_LOCUS8648 [CAO7540852.1]
  CHYBRID_LOCUS50412 [CAO8985384.1]
  CHYBRID_LOCUS30514 [CAO8288399.1]
  CHYBRID_LOCUS111 [CAO7250479.1]
  CHYBRID_LOCUS51004 [CAO9006422.1]
  CHYBRID_LOCUS57483 [CAO9239966.1]
  CHYBRID_LOCUS14867 [CAO7753101.1]
  CHYBRID_LOCUS36824 [CAO8504707.1]
  CHYBRID_LOCUS45017 [CAO8792850.1]
  CHYBRID_LOCUS50769 [CAO8997932.1]
  CHYBRID_LOCUS9172 [CAO7559145.1]
  CHYBRID_LOCUS29345 [CAO8248366.1]
  CHYBRID_LOCUS33322 [CAO8383878.1]
  CHYBRID_LOCUS4854 [CAO7412136.1]
  CHYBRID_LOCUS19983 [CAO7928842.1]
  CHYBRID_LOCUS43382 [CAO8734336.1]
  CHYBRID_LOCUS41182 (fragment) [CAO8657390.1]